MapMan bin: Vesicle trafficking > post-Golgi trafficking > clathrin coated vesicle (CCV) machinery > clathrin triskelion structure > heavy chain
Species: Carica papaya
Database: MapMan bin assignment (PLAZA 5.0)
Identifier: 22.3.1.1.1
Parent bin: Vesicle trafficking > post-Golgi trafficking > clathrin coated vesicle (CCV) machinery > clathrin triskelion structure

Genes assigned to this bin (1):
- Cpa.g.sc19.158
